Organism: Magnetovibrio blakemorei. Proteins placed by automatic annotation (unreviewed entries).

Sub-pathway: 3-deoxy-D-manno-octulosonate from D-ribulose 5-phosphate
Step 2 of 3: 3-deoxy-8-phosphooctulonate synthase (EC 2.5.1.55). Genes: kdsA (BEN30_02960, A0A1E5QBH9)
  D-arabinose 5-phosphate + phosphoenolpyruvate + H2O = 3-deoxy-alpha-D-manno-2-octulosonate-8-phosphate + phosphate [RHEA:14053]

Pathway: 3-deoxy-D-manno-octulosonate biosynthesis (carbohydrate biosynthesis) in Magnetovibrio blakemorei.
